flavonoid biosynthesis

Organism: Triticum urartu
Source: WheataCyc enzyme list, placed on PMN pathways by enzyme name (computationally predicted pathway/genome database)

Identifier: PWY1F-FLAVSYN
Synonyms: flavonoid biosynthesis
Pathway class: Flavonoid Biosynthesis
Linked pathways: 4-coumarate -> phenylpropanoid biosynthesis, initial reactions; (+)-dihydrokaempferol -> flavonol biosynthesis -> leucopelargonidin and leucocyanidin biosynthesis
Evidence in the reference record: experimental
References: PMID 10536025

Summary (from the reference record of this pathway):
Flavonoids are secondary metabolites formed from phenylpropanoid and fatty acid derivatives and have important functions, acting as UV-B protectors [PMID 11724379], attractors of pollinators and seed dispersers, insect feeding attractors, anti-feedants, signal molecules in legume-rhizobium bacteria interactions [PMID 3738520], and fungicides. Flavonoids have also received a lot of attention due to their effect of human health. In some plant species, flavonoids are required for fertility, but this is not the case in Arabidopsis [PMID 8672888]. Biosynthesis is thought to occur in the cytoplasm through enzymes that are associated with the endoplasmatic reticulum membranes [PMID 3321063] where the enzymes form a large, macromolecular complex [PMID 10536025]. The structure of the major flavonoids in Arabidopsis have recently been described [PMID 10514319]. Under greenhouse conditions, only kaempferol glycosides accumulate in Arabidopsis. With higher UV exposure, quercetin metabolites can be detected as well [PMID 10514319]. Most flavonoids accumulate in the vacuole, the cuticular wax and in the cell wall [PMID 10975502]. Flavonoids constitute a relatively diverse family of aromatic molecules that are derived from Phenylalanine and malonyl-coenzyme A (CoA; via the fatty acidic pathway). [PMID 11402179] There are six major subgroups found in most higher plants: the chalcones, flavones, flavonols, flavandiols, anthocyanins, and condensed tannins (proanthocyanidins); a seventh group, the aurones, are not ubiquitos. Isoflavonoids are found mostly in legumes but also in a small number of non-legume plants and another specialized form of flavonoids, the phlobaphenes (monomers: 3-deoxyanthocyanins), have been detected in only a few species so far. Stilbenes, closely related to flavonoids, are synthesized by yet another group of unrelated species.

Reaction steps:
1. 4-coumarate + coenzyme A + ATP => (E)-4-coumaroyl-CoA + AMP + diphosphate (EC 6.2.1.12; 4-COUMARATE--COA-LIGASE-RXN)
   enzyme: 4-coumarate--CoA ligase, encoded by TuG1812G0200006046.01, TuG1812G0700005330.01, TuG1812S0001276400.01, TuG1812G0400003103.01, TuG1812S0003261500.01, TuG1812G0500003968.01, TuG1812G0600002942.01, TuG1812G0200001525.01, TuG1812G0500005101.01
2. 3 H+ + (E)-4-coumaroyl-CoA + 3 malonyl-CoA => naringenin chalcone + 3 CO2 + 4 coenzyme A (EC 2.3.1.74; NARINGENIN-CHALCONE-SYNTHASE-RXN)
   enzyme: chalcone synthase, encoded by TuG1812G0600000201.01
   enzyme: naringenin-chalcone synthase, encoded by TuG1812G0200004801.01, TuG1812G0200005739.01, TuG1812G0200000285.01, TuG1812G0200000328.01, TuG1812G0200000329.01, TuG1812G0200000331.01, TuG1812G0200000332.01, TuG1812S0003264700.01, TuG1812U0000199400.01, TuG1812G0100001914.01
3. naringenin chalcone => (2S)-naringenin (EC 5.5.1.6; APIGNAR-RXN)
   enzyme: Chalcone isomerase, encoded by TuG1812G0600003619.01, TuG1812G0200002100.01, TuG1812G0100000499.01, TuG1812G0500005076.01, TuG1812G0500001759.01, TuG1812G0700001757.01
4. (2S)-naringenin + 2-oxoglutarate + dioxygen => (+)-dihydrokaempferol + succinate + CO2 (EC 1.14.11.9; NARINGENIN-3-DIOXYGENASE-RXN)
   no enzyme is linked to this step in the database
5. 4 H+ + (E)-4-coumaroyl-CoA + 3 malonyl-CoA + NADPH => isoliquiritigenin + 4 coenzyme A + 3 CO2 + NADP+ + H2O (EC 2.3.1.170; RXN-3142)
   enzyme: chalcone synthase, encoded by TuG1812G0600000201.01
   follows step 1

Genes (26): TuG1812G0200006046.01, TuG1812G0700005330.01, TuG1812S0001276400.01, TuG1812G0400003103.01, TuG1812S0003261500.01, TuG1812G0500003968.01, TuG1812G0600002942.01, TuG1812G0200001525.01, TuG1812G0500005101.01, TuG1812G0600000201.01, TuG1812G0200004801.01, TuG1812G0200005739.01, TuG1812G0200000285.01, TuG1812G0200000328.01, TuG1812G0200000329.01, TuG1812G0200000331.01, TuG1812G0200000332.01, TuG1812S0003264700.01, TuG1812U0000199400.01, TuG1812G0100001914.01, TuG1812G0600003619.01, TuG1812G0200002100.01, TuG1812G0100000499.01, TuG1812G0500005076.01, TuG1812G0500001759.01, TuG1812G0700001757.01
